Lycopene biosynthesis in Gossypium laxum

Class: Carotenoid biosynthesis. Proteins placed by automatic annotation (unreviewed entries).

Member: prolycopene isomerase (EC 5.2.1.13). Genes: Golax_018243 (A0A7J8Z2R0)
  7,7',9,9'-tetra-cis-lycopene = all-trans-lycopene [RHEA:30971]
